Protein lipoylation via endogenous pathway in Celeribacter indicus

Class: Protein modification. Proteins placed by automatic annotation (unreviewed entries).

Sub-pathway: protein N(6)-(lipoyl)lysine from octanoyl-[acyl-carrier-protein]
Step 1 of 2: lipoyl(octanoyl) transferase (EC 2.3.1.181). Genes: lipB (P73_3163, A0A0B5DWR1)
  octanoyl-[ACP] + L-lysyl-[protein] = N(6)-octanoyl-L-lysyl-[protein] + holo-[ACP] + H(+) [RHEA:17665]
Step 2 of 2: lipoyl synthase (EC 2.8.1.8). Genes: lipA (P73_2232, A0A0B5E3E4)
  [[Fe-S] cluster scaffold protein carrying a second [4Fe-4S](2+) cluster] + N(6)-octanoyl-L-lysyl-[protein] + 2 oxidized [2Fe-2S]-[ferredoxin] + 2 S-adenosyl-L-methionine + 4 H(+) = [[Fe-S] cluster scaffold protein] + N(6)-[(R)-dihydrolipoyl]-L-lysyl-[protein] + 4 Fe(3+) + 2 hydrogen sulfide + 2 5'-deoxyadenosine + 2 L-methionine + 2 reduced [2Fe-2S]-[ferredoxin] [RHEA:16585]
